One subsystem of 9541 (GEMsforTrophicLevels), a genome-scale metabolic model of Macaca fascicularis: 19 reactions and 14 genes.

- FAD + linoleoyl-CoA => FADH2 + trans,cis,cis-2,9,12-octadecatrienoyl-CoA in the mitochondria. HMR_3275 (EC 1.3.8.7, 1.3.8.8, 1.3.8.9, 1.3.99.-), encoded by ACADM or ACADVL or ACAD9. PMID 8973539, 10407780, 11356167.
- H2O + trans,cis,cis-2,9,12-octadecatrienoyl-CoA => (3S)-3-hydroxylinoleoyl-CoA in the mitochondria. HMR_3277 (EC 4.2.1.17), encoded by HADHA and ECHS1 and EHHADH. PMID 9920399, 10407780, 7923814, 9568246.
- (3S)-3-hydroxylinoleoyl-CoA + NAD+ => 3-oxolinoleoyl-CoA + H+ + NADH in the mitochondria. HMR_3278 (EC 1.1.1.35, 1.1.1.211), encoded by HSD17B10 and HADH and HADHA. PMID 7846063.
- 3-oxolinoleoyl-CoA + CoA => acetyl-CoA + cis,cis-palmito-7,10-dienoyl-CoA in the mitochondria. HMR_3279 (EC 2.3.1.16, 1.1.1.211), encoded by HADHB and HADHA and ACAA2. PMID 10407780, 9920399, 7923814, 9568246.
- cis,cis-palmito-7,10-dienoyl-CoA + FAD => FADH2 + trans,cis,cis-2,7,10-hexadecatrienoyl-CoA in the mitochondria. HMR_3280 (EC 1.3.8.7, 1.3.8.8, 1.3.8.9, 1.3.99.-), encoded by ACADM or ACADVL or ACAD9. PMID 8973539, 10407780, 11356167.
- H2O + trans,cis,cis-2,7,10-hexadecatrienoyl-CoA => (3S)-3-hydroxy-cis,cis-palmito-7,10-dienoyl-CoA in the mitochondria. HMR_3281 (EC 4.2.1.17), encoded by HADHA and ECHS1 and EHHADH. PMID 9920399, 9568246, 7923814, 10407780, 7775433.
- (3S)-3-hydroxy-cis,cis-palmito-7,10-dienoyl-CoA + NAD+ => 3-oxo-cis,cis-7,10-hexadecadienoyl-CoA + H+ + NADH in the mitochondria. HMR_3282 (EC 1.1.1.35, 1.1.1.211), encoded by HSD17B10 and HADH and HADHA. PMID 10407780, 7775433.
- 3-oxo-cis,cis-7,10-hexadecadienoyl-CoA + CoA => acetyl-CoA + cis,cis-myristo-5,8-dienoyl-CoA in the mitochondria. HMR_3283 (EC 2.3.1.16, 1.1.1.211), encoded by HADHB and HADHA and ACAA2. PMID 10407780, 9568246, 7923814, 9920399, 7775433.
- cis,cis-myristo-5,8-dienoyl-CoA + FAD => FADH2 + trans-2-cis,cis-5,8-tetradecatrienoyl-CoA in the mitochondria. HMR_3284 (EC 1.3.8.7, 1.3.8.8, 1.3.8.9, 1.3.99.-), encoded by ACADM or ACADVL or ACAD9. PMID 8973539, 10407780, 11356167.
- H2O + trans-2-cis,cis-5,8-tetradecatrienoyl-CoA => 3(S)-hydroxy-(5Z,8Z)-tetradecadienoyl-CoA in the mitochondria. HMR_3285 (EC 4.2.1.17), encoded by HADHA and ECHS1 and EHHADH.
- 3(S)-hydroxy-(5Z,8Z)-tetradecadienoyl-CoA + NAD+ => 3-oxo-cis,cis-5,8-tetradecadienoyl-CoA + H+ + NADH in the mitochondria. HMR_3286 (EC 1.1.1.35, 1.1.1.211), encoded by HSD17B10 and HADH and HADHA.
- 3-oxo-cis,cis-5,8-tetradecadienoyl-CoA + CoA => acetyl-CoA + cis,cis-3,6-dodecadienoyl-CoA in the mitochondria. HMR_3287 (EC 2.3.1.16, 1.1.1.211), encoded by HADHB and HADHA and ACAA2.
- cis,cis-3,6-dodecadienoyl-CoA => trans,cis-lauro-2,6-dienoyl-CoA in the mitochondria. HMR_3288 (EC 5.3.3.8, 5.3.3.-), encoded by ECI1 or ECI2 or ECH1 or EHHADH. PMID 10407780.
- H2O + trans,cis-lauro-2,6-dienoyl-CoA => (3S)-3-hydroxydodec-cis-6-enoyl-CoA in the mitochondria. HMR_3290 (EC 4.2.1.17), encoded by HADHA and ECHS1 and EHHADH. PMID 9920399, 10407780, 7923814, 9568246.
- (3S)-3-hydroxydodec-cis-6-enoyl-CoA + NAD+ => 3-oxolaur-6-cis-enoyl-CoA + H+ + NADH in the mitochondria. HMR_3292 (EC 1.1.1.35, 1.1.1.211), encoded by HSD17B10 and HADH and HADHA.
- 3-oxolaur-6-cis-enoyl-CoA + CoA => 4-cis-decenoyl-CoA + acetyl-CoA in the mitochondria. HMR_3293 (EC 2.3.1.16, 1.1.1.211), encoded by HADHB and HADHA and ACAA2. PMID 7923814, 9920399, 10407780, 9568246.
- 4-cis-decenoyl-CoA + FAD => 2-trans-4-cis-decadienoyl-CoA + FADH2 in the mitochondria. HMR_3294 (EC 1.3.8.7, 1.3.8.8, 1.3.8.9, 1.3.99.-), encoded by ACADM or ACADVL or ACAD9. PMID 8973539, 10407780, 11356167.
- 2-trans-4-cis-decadienoyl-CoA + H+ + NADH => NAD+ + trans-3-decenoyl-CoA in the mitochondria. 2, 4-Dienoyl Coenzyme A Reductase (NADPH) (EC 1.3.1.34), encoded by DECR1. PMID 7775433, 11356164.
- (2E)-decenoyl-CoA <=> trans-3-decenoyl-CoA in the mitochondria. HMR_3298 (EC 5.3.3.8), encoded by ECI1 or ECI2. PMID 11356164, 7775433.

Subsystem: Beta oxidation of di-unsaturated fatty acids (n-6) (mitochondrial)